Organism: Mus musculus (translated from human by orthology)

Regulation collected from pathway and interaction resources:
- Phosphorylation at Thr208 by Stk11 [BEL-Large-Corpus, HPRD, KEA, PhosphoNetworks, PhosphoSite, REACH, SIGNOR, dbPTM, phosphoELM; PMID 14976552, 17192257, 32841502, 18424437, 19369195]; Taok1 [SIGNOR, dbPTM; PMID 18424437, 14976552, 17192257, 19369195]
- Phosphorylation at Ser212 by Gsk3b [HPRD, PhosphoSite, REACH, RLIMS-P, SIGNOR, Sparser; PMID 16257959, 28236972, 32471307, 18424437]
- Phosphorylation at Ser400 by Prkd1 [PhosphoSite, REACH, RLIMS-P, Sparser; PMID 19011111, 26848698]; [this gene product] [PhosphoSite]; Prkd2 [PhosphoSite]
- Phosphorylation at Ser409 by Prkaca [PhosphoSite, SIGNOR; PMID 25512381]
- Phosphorylation at Thr593 by Prkcz [HPRD, KEA, PhosphoSite, SIGNOR, phosphoELM; PMID 15324659, 15084291]; Prkca [HPRD, KEA, PhosphoSite, phosphoELM; PMID 15324659]; Ppp2cb [KEA; PMID 15324659]; Prkci [HPRD, PhosphoSite, phosphoELM]; Prkcd [PhosphoSite]

Target: Mark2
Identifier: Q05512
Protein name: Serine/threonine-protein kinase MARK2